Phytohormone action > signalling peptides > CRP (cysteine-rich-peptide) category > EPF/EPFL-peptide activity > ERF-peptide receptor (ER)
Vanilla planifolia, MapMan bin assignment (PLAZA 5.0)

Identifier: 11.10.2.3.2
Parent bin: Phytohormone action > signalling peptides > CRP (cysteine-rich-peptide) category > EPF/EPFL-peptide activity

Genes assigned to this bin (2):
- HPP92_003295
- HPP92_004370
